Organism: Leptospira kemamanensis. Proteins placed by automatic annotation (unreviewed entries).

Member: UDP-glucose 4-epimerase (EC 5.1.3.2). Genes: galE (EHQ59_07535, A0A4R9JU93)
  UDP-alpha-D-glucose = UDP-alpha-D-galactose [RHEA:22168]

Pathway: galactose metabolism (carbohydrate metabolism) in Leptospira kemamanensis.
